Organism: Mus musculus (translated from human by orthology)
Evidence: text mining, prediction, high-throughput screens or automatic expansion of pathway diagrams; not curated as such by hand

Text-mined or predicted regulation:
1. Transcription factors without a cited paper, each regulates transcription of [this gene product]: Ets1, Fos, Gata2 [PAZAR, DoRothEA confidence D]; Satb1, Zbtb11 [ReMap, DoRothEA confidence D]; Stat1 [JASPAR, PAZAR, DoRothEA confidence C]

Target: Ift56
Identifier: Q8BS45
Protein name: Intraflagellar transport protein 56